Organism: Cucumis sativus
Source: MapMan bin assignment (MapMan store resource 536)

Genes assigned to this bin (1):
- csav3_7g029310

MapMan bin: Protein biosynthesis > ribosome biogenesis > small ribosomal subunit (SSU) > SSU processome > pre-40S ribosomal subunit nuclear assembly > assembly factor (UTP14)
Identifier: 17.1.3.2.1.11
Parent bin: Protein biosynthesis > ribosome biogenesis > small ribosomal subunit (SSU) > SSU processome > pre-40S ribosomal subunit nuclear assembly
